Lysine degradation in Sordaria macrospora (strain ATCC MYA-333 / DSM 997 / K(L3346) / K-hell)
Subsystem of Path2Models BMID000000141434, a genome-scale metabolic model of Sordaria macrospora (strain ATCC MYA-333 / DSM 997 / K(L3346) / K-hell). It holds 18 reactions and 20 genes.
The model assigns no subsystems; reactions are grouped by the KEGG pathway of their KEGG reaction, so a group may be only a fragment of its pathway. Arrows are two-way because the pipeline did not curate directions.

- H2O + crotonoyl-CoA(4-) <=> (S)-3-hydroxybutanoyl-CoA(4-) in the intracellular. (S)-3-Hydroxybutanoyl-CoA hydro-lyase (EC 4.2.1.-, 4.2.1.116, 4.2.1.17, 4.2.1.55), encoded by SMAC_02210.
- H(+) + NADH(2-) + acetoacetyl-CoA(4-) <=> (S)-3-hydroxybutanoyl-CoA(4-) + NAD(+) in the intracellular. (S)-3-Hydroxybutanoyl-CoA:NAD+ oxidoreductase (EC 1.1.1.157, 1.1.1.211, 1.1.1.35), encoded by SMAC_07053.
- H2O + L-saccharopine + NAD(+) <=> H(+) + NADH(2-) + 2-oxoglutarate + L-lysinium(1+) in the intracellular. N6-(L-1,3-Dicarboxypropyl)-L-lysine:NAD+ oxidoreductase (L-lysine-forming) (EC 1.5.1.7), encoded by SMAC_02849.
- 2-oxoglutarate + L-2-aminoadipate <=> 2-oxoadipate(2-) + L-glutamate in the intracellular. L-2-aminoadipate:2-oxoglutarate aminotransferase (EC 2.6.1.39), encoded by SMAC_04612.
- 2 H(+) + 2-oxoadipate(2-) + Enzyme N6-(lipoyl)lysine <=> CO(2) + [Dihydrolipoyllysine-residue succinyltransferase] S-glutaryldihydrolipoyllysine in the intracellular. 2-Oxoadipate:lipoamde 2-oxidoreductase(decarboxylating and acceptor-succinylating) (EC 1.2.4.2), encoded by SMAC_04160.
- dihydrolipoylprotein + glutaryl-CoA(5-) <=> CoA + [Dihydrolipoyllysine-residue succinyltransferase] S-glutaryldihydrolipoyllysine in the intracellular. Glutaryl-CoA:dihydrolipoamide S-succinyltransferase (EC 2.3.1.61), encoded by SMAC_08326.
- CO(2) + crotonoyl-CoA(4-) + a reduced electron-transfer flavoprotein <=> Electron-transferring flavoprotein + glutaryl-CoA(5-) in the intracellular. Glutaryl-CoA:(acceptor) 2,3-oxidoreductase (decarboxylating) (EC 1.3.8.6, 1.3.99.7), encoded by SMAC_08739.
- H2O + L-saccharopine + NADP(+) <=> H(+) + allysine zwitterion + NADPH + L-glutamate in the intracellular. N6-(L-1,3-Dicarboxypropyl)-L-lysine:NADP+ oxidoreductase (EC 1.5.1.10, 1.5.1.9), encoded by SMAC_02595.
- H2O + allysine zwitterion + NAD(+) <=> 2 H(+) + NADH(2-) + L-2-aminoadipate in the intracellular. L-2-Aminoadipate-6-semialdehyde:NAD+ 6-oxidoreductase (EC 1.2.1.-, 1.2.1.31), encoded by SMAC_01210.
- H2O + allysine zwitterion + NADP(+) <=> 2 H(+) + L-2-aminoadipate + NADPH in the intracellular. L-2-Aminoadipate-6-semialdehyde:NADP+ 6-oxidoreductase (EC 1.2.1.31), encoded by SMAC_01210.
- H2O + NAD(+) + 4-trimethylammoniobutanal <=> 2 H(+) + NADH(2-) + 4-(trimethylammonio)butanoate in the intracellular. 4-Trimethylammoniobutanal:NAD+ 1-oxidoreductase (EC 1.2.1.3, 1.2.1.47), encoded by SMAC_08869.
- H2O + L-saccharopine + NAD(+) <=> H(+) + NADH(2-) + allysine zwitterion + L-glutamate in the intracellular. N6-(L-1,3-Dicarboxypropyl)-L-lysine:NAD+ oxidoreductase (EC 1.5.1.9), encoded by SMAC_02595.
- H(+) + NADH(2-) + crotonoyl-CoA(4-) <=> butanoyl-CoA + NAD(+) in the intracellular. Butanoyl-CoA:(acceptor) 2,3-oxidoreductase (EC 1.3.1.44, 1.3.8.1, 1.3.99.2), encoded by SMAC_00284 or SMAC_07559.
- H2O + L-saccharopine + NADP(+) <=> H(+) + 2-oxoglutarate + NADPH + L-lysinium(1+) in the intracellular. N6-(L-1,3-Dicarboxypropyl)-L-lysine:NADP+ oxidoreductase (L-lysine-forming) (EC 1.5.1.7, 1.5.1.8), encoded by SMAC_02849.
- CoA + acetoacetyl-CoA(4-) <=> 2 acetyl-CoA(4-) in the intracellular. Acetyl-CoA:acetyl-CoA C-acetyltransferase (EC 2.3.1.16, 2.3.1.9), encoded by SMAC_04779 or SMAC_05789.
- S-adenosyl-L-homocysteine + Protein N6,N6,N6-trimethyl-L-lysine <=> S-adenosyl-L-methionine + protein N6,N6-dimethyl-L-lysine in the intracellular. S-adenosyl-L-methionine:cytochrome-c-L-lysine N6-methyltransferase (EC 2.1.1.43, 2.1.1.59, 2.1.1.60), encoded by SMAC_00083 or SMAC_05383 or SMAC_06682 or SMAC_07345 or SMAC_07534 or SMAC_08815.
- S-adenosyl-L-homocysteine + protein N6,N6-dimethyl-L-lysine <=> S-adenosyl-L-methionine + Protein N6-methyl-L-lysine in the intracellular. S-adenosyl-L-methionine:cytochrome-c-L-lysine N6-methyltransferase (EC 2.1.1.43, 2.1.1.59, 2.1.1.60), encoded by SMAC_00083 or SMAC_05383 or SMAC_06682 or SMAC_07345 or SMAC_07534 or SMAC_08815.
- H(+) + S-adenosyl-L-homocysteine + Protein N6-methyl-L-lysine <=> S-adenosyl-L-methionine + Protein lysine in the intracellular. R03875 (EC 2.1.1.43, 2.1.1.59, 2.1.1.60), encoded by SMAC_00083 or SMAC_05383 or SMAC_06682 or SMAC_07345 or SMAC_07534 or SMAC_08815.

Genes: SMAC_02210, SMAC_04779, SMAC_05789, SMAC_02849, SMAC_02595, SMAC_04612, SMAC_00083, SMAC_05383, SMAC_06682, SMAC_07345, SMAC_07534, SMAC_08815, SMAC_01210, SMAC_04160, SMAC_08739, SMAC_08869, SMAC_08326, SMAC_00284, SMAC_07559, SMAC_07053